Organism: Digitaria exilis
Source: MapMan bin assignment (PLAZA 5.0)

Genes assigned to this bin (2):
- Dexi9A01G0047380
- Dexi9B01G0046760

MapMan bin: Chromatin organisation > post-translational histone modification > histone acetylation > NuA4 histone acetyltransferase complex > Piccolo module > methylation reader component ING1
Identifier: 12.3.1.1.1.4
Parent bin: Chromatin organisation > post-translational histone modification > histone acetylation > NuA4 histone acetyltransferase complex > Piccolo module
